Minicystis-rosea (paromita98/RECONSTRUCTION-OF-GENOME-SCALE-METABOLIC-MODEL): acetoacetate degradation (to acetyl CoA)
Organism: Minicystis rosea
3 reactions and 10 genes.

1. Acetyl-CoA:acetyl-CoA C-acetyltransferase (rxn00178_c0), EC 2.3.1.16, 2.3.1.9
   2 Acetyl-CoA <=> CoA + Acetoacetyl-CoA  (cytosol)
   Genes: NZ_CP016211_1_11582027_11580825 or NZ_CP016211_1_11746248_11747453 or NZ_CP016211_1_11976313_11975165 or NZ_CP016211_1_12117659_12118888 or NZ_CP016211_1_13986125_13987357 or NZ_CP016211_1_3589610_3588408 or NZ_CP016211_1_3790429_3789248
   KEGG R00238; MetaNetX MNXR95194

2. Butanoyl-CoA:acetoacetate CoA-transferase (rxn00994_c0), EC 2.8.3.9
   Butyryl-CoA + Acetoacetate <=> Acetoacetyl-CoA + Butyrate  (cytosol)
   Genes: NZ_CP016211_1_7473145_7472504
   KEGG R01365; MetaNetX MNXR106951

3. butanoyl-CoA:acetyl-CoA C-butanoyltransferase (rxn00874_c0), EC 2.3.1.16, 2.3.1.9
   Acetyl-CoA + Butyryl-CoA <=> CoA + 3-Oxohexanoyl-CoA  (cytosol)
   Genes: NZ_CP016211_1_11582027_11580759 or NZ_CP016211_1_11746263_11747450
   KEGG R01177; MetaNetX MNXR95196

Genes: NZ_CP016211_1_11582027_11580825, NZ_CP016211_1_11746248_11747453, NZ_CP016211_1_11976313_11975165, NZ_CP016211_1_12117659_12118888, NZ_CP016211_1_13986125_13987357, NZ_CP016211_1_3589610_3588408, NZ_CP016211_1_3790429_3789248, NZ_CP016211_1_11582027_11580759, NZ_CP016211_1_11746263_11747450, NZ_CP016211_1_7473145_7472504